Organism: Citrus sinensis

Inferred computationally, by protein orthology, from the curated rice pathway; names of forms and residue numbers follow that pathway's proteins.

Steps (the source gives no order):

Step 1. Transcription of DWARF 14 (D14)
Outputs: orange1.1g024681m
Location: nucleoplasm

Step 2. Expression of DWARF3
Outputs: Homologues of DWARF3 (D3)
Location: nucleoplasm
Where:
  Homologues of DWARF3 (D3) = any of orange1.1g038791m, orange1.1g039096m, orange1.1g044164m
Leads on, in another pathway, to: DWARF3 (D3) [nucleoplasm]->D53/D3 complex [nucleoplasm]

Step 3. Expression of OsTB1
Outputs: Homologues of OsTB1
Location: nucleoplasm
Positive regulators: Homologues of IPA1 (SPL14)
Where:
  Homologues of OsTB1 = any of orange1.1g035911m, orange1.1g047495m
  Homologues of IPA1 (SPL14) = any of orange1.1g008770m, orange1.1g010865m, orange1.1g008776m, orange1.1g046416m, orange1.1g010873m, orange1.1g010605m, orange1.1g009653m, orange1.1g010621m, orange1.1g010591m, orange1.1g008680m
Follows, from another pathway: Strigolactone signaling

Members (16): orange1.1g008680m, orange1.1g008770m, orange1.1g008776m, orange1.1g009653m, orange1.1g010591m, orange1.1g010605m, orange1.1g010621m, orange1.1g010865m, orange1.1g010873m, orange1.1g024681m, orange1.1g035911m, orange1.1g038791m, orange1.1g039096m, orange1.1g044164m, orange1.1g046416m, orange1.1g047495m

Name of the pathway: Strigolactone-mediated axillary bud dormancy and suppression of tillering
Plant Reactome R-CSI-9924511; GO: gravitropism (GO:0009630)

Part of: Shoot gravitropism: development, growth, and architecture of shoot in response to gravity